Exopolysaccharide biosynthesis - Vibrio aquimaris
KEGG pathway vaq00543
Organism: Vibrio aquimaris (Prokaryotes > Bacteria > other Gammaproteobacteria > Vibrio)
Genes are placed on KEGG's reference pathway by orthology. The organism may not use every step.
Only part of this genome's gene assignments is listed here.
Class: Metabolism > Glycan biosynthesis and metabolism

Genes:
cysE (FIV01_01065): Serine acetyltransferase [K00640; EC 2.3.1.30]
